Myo-inositol biosynthesis

Organism: Theobroma cacao
Source: Plant Reactome R-TCA-1119378; GO: inositol biosynthetic process (GO:0006021)

Inferred computationally, by protein orthology, from the curated rice pathway; names of forms and residue numbers follow that pathway's proteins.

Parent pathway: Secondary metabolism

Steps:

Step 1. Conversion of Glu-6P into Inositol-3P
Inputs: Glc6P
Outputs: I3P
Compartment: cytosol
Enzyme or catalyst: TCM_001164, inositol-3-phosphate synthase activity (EC 5.5.1.4)
Where:
  Glc6P = D-glucopyranose 6-phosphate
  I3P = 1D-myo-inositol 3-phosphate

Genes (1): TCM_001164